One subsystem of EMBL GEMs Gallaecimonas xiamenensis 3 C 1, a genome-scale metabolic model of Gallaecimonas xiamenensis 3 C 1: 7 reactions and 1 gene.
The model file names no subsystems; reactions are grouped by the subsystem or pathway that their identifiers have in BiGG, VMH, KEGG or MetaCyc, so a group may be only a fragment of its pathway.

1. 4 hydroxyphenylacetate 3 monooxygenase FADH2, EC 1.14.14.9
   FADH2 + O2 + 4-Hydroxyphenylacetate → FAD + H2O + 3-4-Dihydroxyphenylacetate  (cytosol)

2. 3 4 dihydroxyphenylacetate 2 3 dioxygenase, EC 1.13.11.15
   O2 + 3-4-Dihydroxyphenylacetate → H+ + 2-Hydroxy-5-carboxymethylmuconate-Semialdehyde  (cytosol)

3. 4 carboxy 2 hydroxymuconate 6 semialdehyde dehydrogenase, EC 1.2.1.60
   H2O + NAD+ + 2-Hydroxy-5-carboxymethylmuconate-Semialdehyde → 2 H+ + NADH + 5-Carboxymethyl-2-hydroxymuconate  (cytosol)

4. 5 carboxymethyl 2 hydroxymuconate delta isomerase, EC 5.3.3.10
   5-Carboxymethyl-2-hydroxymuconate → 5-Carboxy-2-oxohept-3-enedioate  (cytosol)

5. 5 carboxy 2 oxohept 3 enedioate decarboxylation
   H+ + 5-Carboxy-2-oxohept-3-enedioate → CO2 + 2-Hydroxyhepta-2-4-dienedioate  (cytosol)
   Genes: WP_008484790.1

6. 2hh24dd hydratase
   H2O + 2-Hydroxyhepta-2-4-dienedioate → 4-Hydroxy-2-ketopimelate  (cytosol)

7. 4h2kpi Lyase, EC 4.1.2.52
   4-Hydroxy-2-ketopimelate → Pyruvate + Succinic semialdehyde  (cytosol)

Subsystem: 4 hydroxyphenylacetate catabolism